Organism: Melioribacter roseus P3M-2, genome GCF_000279145.1 (Other_Bacteria); 4 of 6 orthologous groups of one pathway present.

- PpsA, Phosphoenolpyruvate synthase/pyruvate phosphate dikinase (COG0574; EC 2.7.9.1;EC 2.7.9.2): MROS_RS09475 (WP_014856500.1, 934 aa), MROS_RS10450 (WP_014856690.1, 932 aa), MROS_RS14380 (WP_014857458.1, 1065 aa), MROS_RS14385 (WP_014857459.1, 566 aa)
- PckA, Phosphoenolpyruvate carboxykinase, ATP-dependent (COG1866; EC 4.1.1.49): MROS_RS07075 (WP_014856043.1, 555 aa), MROS_RS08040 (WP_014856231.1, 531 aa)
- Fbp, Fructose-1,6-bisphosphatase (COG0158; EC 3.1.3.11): MROS_RS08020 (WP_014856227.1, 336 aa)
- SuhB, Archaeal fructose-1,6-bisphosphatase (COG0483; EC 3.1.3.11): MROS_RS03650 (WP_014855382.1, 257 aa), MROS_RS09260 (WP_014856459.1, 255 aa)
Not found in this genome: PckG (COG1274), FbpC (COG3855)

Pathway or system: Gluconeogenesis.
